Vitamin B2 metabolism in Staphylococcus xylosus ERR2221131
Subsystem of AGORA2 Staphylococcus xylosus ERR2221131, a genome-scale metabolic model of Staphylococcus xylosus ERR2221131, version 2.01. It holds 12 reactions and 12 genes.

reaction | equation | compartment | EC | gene rule | PMID
DB4PS: 3,4-Dihydroxy-2-butanone-4-phosphate synthase | D-ribulose 5-phosphate(2-) -> 3,4-dihydroxy-2-butanone 4-phosphate + Formate + H+ | cytosol | 4.1.99.12 | ERR2221131.contigs.RAST.CDS.1025 and ERR2221131.contigs.RAST.CDS.1025 | -
RBFSa: riboflavin synthase | 4-(1-D-Ribitylamino)-5-aminouracil + 3,4-dihydroxy-2-butanone 4-phosphate -> 6,7-Dimethyl-8-(1-D-ribityl)lumazine + 2 H2O + phosphate | cytosol | 2.5.1.9 | ERR2221131.contigs.RAST.CDS.1024 | -
RBFSb: riboflavin synthase | 2 6,7-Dimethyl-8-(1-D-ribityl)lumazine -> 4-(1-D-Ribitylamino)-5-aminouracil + Riboflavin | cytosol | 2.5.1.9 | ERR2221131.contigs.RAST.CDS.1026 | -
RBFK: Riboflavin Kinase | ATP + Riboflavin -> ADP + FMN + H+ | cytosol | 2.7.1.26 | ERR2221131.contigs.RAST.CDS.1915 and ERR2221131.contigs.RAST.CDS.1915 | -
FMNAT: FMN Adenylyltransferase | ATP + FMN + H+ -> FAD + Diphosphate | cytosol | 2.7.7.2 | ERR2221131.contigs.RAST.CDS.1915 and ERR2221131.contigs.RAST.CDS.1915 | -
FMNRx: FMN reductase | FMN + H+ + NADH -> Reduced FMN + NAD+ | cytosol | 1.5.1.29 | ERR2221131.contigs.RAST.CDS.98 or ERR2221131.contigs.RAST.CDS.2557 or ERR2221131.contigs.RAST.CDS.912 | -
FERO: Ferroxidase | 4 Fe2+ + 4 H+ + O2 -> 4 Fe3+ + 2 H2O | cytosol | 1.16.3.1 | ERR2221131.contigs.RAST.CDS.436 | -
GTPCII: GTP cyclohydrolase II | GTP + 3 H2O -> 2,5-Diamino-6-hydroxy-4-(5-phosphoribosylamino)-pyrimidine + Formate + 2 H+ + Diphosphate | cytosol | 3.5.4.25 | ERR2221131.contigs.RAST.CDS.1025 | -
DHPPDA: diaminohydroxyphosphoribosylaminopyrimidine deaminase | 2,5-Diamino-6-hydroxy-4-(5-phosphoribosylamino)-pyrimidine + H2O + H+ -> 5-Amino-6-(5-phosphoribosylamino)uracil + Ammonium | cytosol | 3.5.4.26 | ERR2221131.contigs.RAST.CDS.1027 and ERR2221131.contigs.RAST.CDS.1027 | -
APRAUR: 5-amino-6-(5-phosphoribosylamino)uracil reductase | 5-Amino-6-(5-phosphoribosylamino)uracil + H+ + NADPH -> 5-Amino-6-(5-phosphoribitylamino)uracil + NADP+ | cytosol | 1.1.1.193 | ERR2221131.contigs.RAST.CDS.1027 | -
PMDPHT: pyrimidine phosphatase | 5-Amino-6-(5-phosphoribitylamino)uracil + H2O -> 4-(1-D-Ribitylamino)-5-aminouracil + phosphate | cytosol | 3.1.3.- | - | -
GTPDPK: GTP diphosphokinase | ATP + GTP -> AMP + Guanosine 3-diphosphate 5-triphosphate + H+ | cytosol | 2.7.6.5 | ERR2221131.contigs.RAST.CDS.1398 or (ERR2221131.contigs.RAST.CDS.1117 or ERR2221131.contigs.RAST.CDS.1592) | -